Chromatin organisation > nucleosome remodeling > SWR1 chromatin remodeling complex > component SWC6
Helianthus annuus, MapMan bin assignment (PLAZA 5.0)

Identifier: 12.4.4.3
Parent bin: Chromatin organisation > nucleosome remodeling > SWR1 chromatin remodeling complex

Genes assigned to this bin (1):
- HanXRQChr10g0284941
